Organism: Melghirimyces algeriensis. Proteins placed by automatic annotation (unreviewed entries).

Member: D-alanine--D-alanine ligase (EC 6.3.2.4). Genes: ddl (SAMN06264849_101276, A0A521AQ11)
  2 D-alanine + ATP = D-alanyl-D-alanine + ADP + phosphate + H(+) [RHEA:11224]
Member: UDP-N-acetylmuramate dehydrogenase (EC 1.3.1.98). Genes: murB (SAMN06264849_102191, A0A521BLM9)
  UDP-N-acetyl-alpha-D-muramate + NADP(+) = UDP-N-acetyl-3-O-(1-carboxyvinyl)-alpha-D-glucosamine + NADPH + H(+) [RHEA:12248]
Member: glutamate racemase (EC 5.1.1.3). Genes: murI (SAMN06264849_101262, A0A521AP19)
  L-glutamate = D-glutamate [RHEA:12813]
Member: UDP-N-acetylmuramoyl-L-alanine--D-glutamate ligase (EC 6.3.2.9). Genes: murD (SAMN06264849_102194, A0A521BLU9)
  UDP-N-acetyl-alpha-D-muramoyl-L-alanine + D-glutamate + ATP = UDP-N-acetyl-alpha-D-muramoyl-L-alanyl-D-glutamate + ADP + phosphate + H(+) [RHEA:16429]
Member: UDP-N-acetylglucosamine 1-carboxyvinyltransferase (EC 2.5.1.7). Genes: murA (SAMN06264849_102190, A0A521BLL6), murA (SAMN06264849_105138, A0A521D5Y1), murA (SAMN06264849_105184, A0A521D7F8)
  phosphoenolpyruvate + UDP-N-acetyl-alpha-D-glucosamine = UDP-N-acetyl-3-O-(1-carboxyvinyl)-alpha-D-glucosamine + phosphate [RHEA:18681]
Member: UDP-N-acetylmuramate--L-alanine ligase (EC 6.3.2.8). Genes: murC (SAMN06264849_101297, A0A521AR67)
  UDP-N-acetyl-alpha-D-muramate + L-alanine + ATP = UDP-N-acetyl-alpha-D-muramoyl-L-alanine + ADP + phosphate + H(+) [RHEA:23372]
Member: UDP-N-acetylmuramoyl-L-alanyl-D-glutamate--2,6-diaminopimelate ligase (EC 6.3.2.13). Genes: murE (SAMN06264849_102197, A0A521BLY2)
  UDP-N-acetyl-alpha-D-muramoyl-L-alanyl-D-glutamate + meso-2,6-diaminopimelate + ATP = UDP-N-acetyl-alpha-D-muramoyl-L-alanyl-gamma-D-glutamyl-meso-2,6-diaminopimelate + ADP + phosphate + H(+) [RHEA:23676]
Member: UDP-N-acetylmuramoyl-tripeptide--D-alanyl-D-alanine ligase (EC 6.3.2.10). Genes: murF (SAMN06264849_102196, A0A521BLY9)
  D-alanyl-D-alanine + UDP-N-acetyl-alpha-D-muramoyl-L-alanyl-gamma-D-glutamyl-meso-2,6-diaminopimelate + ATP = UDP-N-acetyl-alpha-D-muramoyl-L-alanyl-gamma-D-glutamyl-meso-2,6-diaminopimeloyl-D-alanyl-D-alanine + ADP + phosphate + H(+) [RHEA:28374]
Member: phospho-N-acetylmuramoyl-pentapeptide-transferase (EC 2.7.8.13). Genes: mraY (SAMN06264849_102195, A0A521BMV3), mraY (SAMN06264849_10419, A0A521CJ47)
  UDP-N-acetyl-alpha-D-muramoyl-L-alanyl-gamma-D-glutamyl-meso-2,6-diaminopimeloyl-D-alanyl-D-alanine + di-trans,octa-cis-undecaprenyl phosphate = di-trans,octa-cis-undecaprenyl diphospho-N-acetyl-alpha-D-muramoyl-L-alanyl-D-glutamyl-meso-2,6-diaminopimeloyl-D-alanyl-D-alanine + UMP [RHEA:28386]
Member: undecaprenyldiphospho-muramoylpentapeptide beta-N-acetylglucosaminyltransferase (EC 2.4.1.227). Genes: murG (SAMN06264849_102192, A0A521BLL8)
  di-trans,octa-cis-undecaprenyl diphospho-N-acetyl-alpha-D-muramoyl-L-alanyl-D-glutamyl-meso-2,6-diaminopimeloyl-D-alanyl-D-alanine + UDP-N-acetyl-alpha-D-glucosamine = di-trans,octa-cis-undecaprenyl diphospho-[N-acetyl-alpha-D-glucosaminyl-(1->4)]-N-acetyl-alpha-D-muramoyl-L-alanyl-D-glutamyl-meso-2,6-diaminopimeloyl-D-alanyl-D-alanine + UDP + H(+) [RHEA:31227]
Other members. Genes: SAMN06264849_101486 (A0A521B201), SAMN06264849_101507 (A0A521B2G6), SAMN06264849_107133 (A0A521E205), SAMN06264849_11630 (A0A521FBU5)

Pathway: peptidoglycan biosynthesis (cell wall biogenesis) in Melghirimyces algeriensis.
